MapMan bin: Chromatin organisation > nucleosome remodeling > other chromatin remodeling activities > SSO1653-like group
Species: Ananas comosus
Database: MapMan bin assignment (PLAZA 5.0)
Identifier: 12.4.8.2
Parent bin: Chromatin organisation > nucleosome remodeling > other chromatin remodeling activities
Child terms with annotated genes: Chromatin organisation > nucleosome remodeling > other chromatin remodeling activities > SSO1653-like group > chromatin remodeling factor (SHPRH) (3); Chromatin organisation > nucleosome remodeling > other chromatin remodeling activities > SSO1653-like group > chromatin remodeling factor (Mot1) (1); Chromatin organisation > nucleosome remodeling > other chromatin remodeling activities > SSO1653-like group > chromatin remodeling factor (ERCC6) (1)

Chromatin organisation > nucleosome remodeling > other chromatin remodeling activities > SSO1653-like group > chromatin remodeling factor (SHPRH) (3):
Aco002337, Aco006243, Aco029391

Chromatin organisation > nucleosome remodeling > other chromatin remodeling activities > SSO1653-like group > chromatin remodeling factor (Mot1) (1):
- Aco011624

Chromatin organisation > nucleosome remodeling > other chromatin remodeling activities > SSO1653-like group > chromatin remodeling factor (ERCC6) (1):
LOC109723100
